# Thiamine metabolism - Luteolibacter sp. LG18
KEGG pathway lui00730
Organism: Luteolibacter sp. LG18 (Prokaryotes > Bacteria > Verrucomicrobiota > Luteolibacter)
Derived from the reference map by orthology, which does not show that the pathway is active here.
Class: Metabolism > Metabolism of cofactors and vitamins

Thiamine biosynthesis, prokaryotes, AIR (+ DXP/tyrosine) => TMP/TPP (module M00127, partly present)
1) Sulfur-carrier protein => Adenylyl-[sulfur-carrier protein]. Reaction R07459. No gene is listed for this step.
2) Adenylyl-[sulfur-carrier protein] => Thiocarboxy-[sulfur-carrier protein]. Reaction R07461. No gene is listed for this step.
3) New starting compound: L-Tyrosine => Iminoglycine. L-Tyrosine + S-Adenosyl-L-methionine + Reduced acceptor <=> Iminoglycine + 4-Cresol + 5'-Deoxyadenosine + L-Methionine + Acceptor (R10246, EC 4.1.99.19). Catalysed by 2-iminoacetate synthase: thiH (llg_03970).
4) 1-Deoxy-D-xylulose 5-phosphate + Iminoglycine + Thiocarboxy-[sulfur-carrier protein] => 2-[(2R,5Z)-2-Carboxy-4-methylthiazol-5(2H)-ylidene]ethyl phosphate. 1-Deoxy-D-xylulose 5-phosphate + Iminoglycine + Thiocarboxy-[sulfur-carrier protein] <=> 2-[(2R,5Z)-2-Carboxy-4-methylthiazol-5(2H)-ylidene]ethyl phosphate + Sulfur-carrier protein + 2 H2O (R10247, EC 2.8.1.10). Catalysed by thiazole synthase: thiG (llg_00610).
5) 2-[(2R,5Z)-2-Carboxy-4-methylthiazol-5(2H)-ylidene]ethyl phosphate => 2-(2-Carboxy-4-methylthiazol-5-yl)ethyl phosphate. Reaction R09977. No gene is listed for this step.
6) New starting compound: Aminoimidazole ribotide => 4-Amino-2-methyl-5-(phosphooxymethyl)pyrimidine. Aminoimidazole ribotide + S-Adenosyl-L-methionine <=> 4-Amino-2-methyl-5-(phosphooxymethyl)pyrimidine + 5'-Deoxyadenosine + L-Methionine + Formate + CO (R03472, EC 4.1.99.17). Catalysed by phosphomethylpyrimidine synthase: thiC (llg_37950).
7) 4-Amino-2-methyl-5-(phosphooxymethyl)pyrimidine => 4-Amino-5-hydroxymethyl-2-methylpyrimidine diphosphate. ATP + 4-Amino-2-methyl-5-(phosphooxymethyl)pyrimidine <=> ADP + 4-Amino-5-hydroxymethyl-2-methylpyrimidine diphosphate (R04509, EC 2.7.4.7). Catalysed by hydroxymethylpyrimidine/phosphomethylpyrimidine kinase: llg_01710.
8) 4-Amino-5-hydroxymethyl-2-methylpyrimidine diphosphate + 2-(2-Carboxy-4-methylthiazol-5-yl)ethyl phosphate => Thiamin monophosphate. 4-Amino-5-hydroxymethyl-2-methylpyrimidine diphosphate + 2-(2-Carboxy-4-methylthiazol-5-yl)ethyl phosphate <=> Thiamin monophosphate + Diphosphate + CO2 (R10712, EC 2.5.1.3). Catalysed by thiamine-phosphate pyrophosphorylase: llg_07820.
9) Thiamin monophosphate => Thiamin diphosphate. ATP + Thiamin monophosphate <=> ADP + Thiamin diphosphate (R00617, EC 2.7.4.16). Catalysed by thiamine-monophosphate kinase: thiL (llg_12430).

Thiamine salvage pathway, HMP/HET => TMP (module M00899, partly present)
1) 5-(2-Hydroxyethyl)-4-methylthiazole => 4-Methyl-5-(2-phosphooxyethyl)thiazole. Reaction R04448. No gene is listed for this step.
2) New starting compound: 4-Amino-5-hydroxymethyl-2-methylpyrimidine => 4-Amino-2-methyl-5-(phosphooxymethyl)pyrimidine. ATP + 4-Amino-5-hydroxymethyl-2-methylpyrimidine <=> ADP + 4-Amino-2-methyl-5-(phosphooxymethyl)pyrimidine (R03471, EC 2.7.1.49). Catalysed by hydroxymethylpyrimidine/phosphomethylpyrimidine kinase: llg_01710.
3) 4-Amino-2-methyl-5-(phosphooxymethyl)pyrimidine => 4-Amino-5-hydroxymethyl-2-methylpyrimidine diphosphate. Reaction R04509 (llg_01710), as in step 7 of module M00127.
4) 4-Amino-5-hydroxymethyl-2-methylpyrimidine diphosphate + 4-Methyl-5-(2-phosphooxyethyl)thiazole => Thiamin monophosphate. 4-Amino-5-hydroxymethyl-2-methylpyrimidine diphosphate + 4-Methyl-5-(2-phosphooxyethyl)thiazole <=> Diphosphate + Thiamin monophosphate (R03223, EC 2.5.1.3). Catalysed by thiamine-phosphate pyrophosphorylase: llg_07820.

Further reactions
* Thiamin monophosphate => Thiamine. Thiamin monophosphate + H2O <=> Thiamine + Orthophosphate (R02135, EC 3.1.3.100). Catalysed by ribosome biogenesis GTPase / thiamine phosphate phosphatase: rsgA (llg_14260).
* Thiamin diphosphate => Thiamin monophosphate. Thiamin diphosphate + H2O <=> Thiamin monophosphate + Orthophosphate (R00615, EC 3.6.1.-). Catalysed by ribosome biogenesis GTPase / thiamine phosphate phosphatase: rsgA.
* Thiamin diphosphate => Thiamin triphosphate. Thiamin diphosphate + ADP <=> Thiamin triphosphate + AMP (R11319, EC 2.7.4.3). Catalysed by adenylate kinase: adk_2 (llg_37700).
* D-Glyceraldehyde 3-phosphate + Pyruvate => 1-Deoxy-D-xylulose 5-phosphate. Pyruvate + D-Glyceraldehyde 3-phosphate <=> 1-Deoxy-D-xylulose 5-phosphate + CO2 (R05636, EC 2.2.1.7). Catalysed by 1-deoxy-D-xylulose-5-phosphate synthase: dxs1 (llg_06080).
* [Enzyme]-cysteine + L-Cysteine => [Enzyme]-S-sulfanylcysteine. [Enzyme]-cysteine + L-Cysteine <=> [Enzyme]-S-sulfanylcysteine + L-Alanine (R07460, EC 2.8.1.7). Catalysed by cysteine desulfurase: llg_17990.
